Minicystis-rosea (paromita98/RECONSTRUCTION-OF-GENOME-SCALE-METABOLIC-MODEL): pyrimidine deoxyribonucleotides biosynthesis from CTP
Organism: Minicystis rosea
35 reactions and 8 genes.

reaction | equation | compartment | EC | gene rule | PMID
ATP phosphohydrolase (protein-secreting) | H2O + ATP -> H+ + ADP + Phosphate | cytosol | 7.1.2.2, 3.6.3.14 | NZ_CP016211_1_11247843_11249516 or NZ_CP016211_1_10067800_10068834 or NZ_CP016211_1_12942304_12941300 or NZ_CP016211_1_139702_138959 or NZ_CP016211_1_3291309_3293051 or NZ_CP016211_1_5379507_5378080 or NZ_CP016211_1_9443324_9441858 | -
ATP:2'-deoxy-5-hydroxymethylcytidine-5'-diphosphate phosphotransferase | ATP + 2'-Deoxy-5-hydroxymethylcytidine-5'-diphosphate <-> ADP + 2'-Deoxy-5-hydroxymethylcytidine-5'-triphosphate | cytosol | 2.7.4.6 | - | -
ATP:UDP phosphotransferase | ATP + UDP <-> ADP + UTP | cytosol | 2.7.4.6 | - | -
UTP phosphohydrolase | H2O + UTP -> H+ + Phosphate + UDP | cytosol | 3.6.1.15 | - | -
ATP:GDP phosphotransferase | ATP + GDP <-> ADP + GTP | cytosol | 2.7.4.6 | - | -
GTP phosphohydrolase (vesicle-releasing) | H2O + GTP -> H+ + Phosphate + GDP | cytosol | 3.6.1.15 | - | -
Thiamin diphosphate phosphohydrolase | H2O + TPP -> 2 H+ + Phosphate + Thiamine phosphate | cytosol | 3.6.1.15 | - | -
ATP:dUMP phosphotransferase | H+ + ATP + dUMP <-> ADP + dUDP | cytosol | 2.7.4.12, 2.7.4.13, 2.7.4.9 | - | -
ATP:dUDP phosphotransferase | ATP + dUDP <-> ADP + dUTP | cytosol | 2.7.4.6 | - | -
dUTP nucleotidohydrolase | H2O + dUTP -> H+ + Phosphate + dUDP | cytosol | 3.6.1.15 | - | -
5,10-Methylenetetrahydrofolate:dUMP C-methyltransferase | 5-10-Methylenetetrahydrofolate + dUMP -> Dihydrofolate + dTMP | cytosol | 2.1.1.45 | - | -
ATP:dTMP phosphotransferase | H+ + ATP + dTMP <-> ADP + dTDP | cytosol | 2.7.4.13, 2.7.4.12 | - | -
ATP:dTDP phosphotransferase | ATP + dTDP <-> ADP + TTP | cytosol | 2.7.4.6 | - | -
NUCLEOSIDE-TRIPHOSPHATASE-RXN | H2O + TTP -> H+ + Phosphate + dTDP | cytosol | 3.6.1.15 | - | -
TMDSf | 5-10-Methylenetetrahydrofolate + dUMP + FMNH2 <-> H+ + FMN + Tetrahydrofolate + dTMP | cytosol | 2.1.1.45 | - | -
nucleoside-triphosphatase (XTP) | H2O + XTP -> H+ + Phosphate + XDP | cytosol | 3.6.1.15 | - | -
ATP:nucleoside-diphosphate phosphotransferase | ATP + NDP <-> ADP + NTP | cytosol | 2.7.4.6 | - | -
NTP phosphohydrolase | H2O + NTP -> H+ + Phosphate + NDP | cytosol | 3.6.1.15 | - | -
CTP phosphohydrolase | H2O + CTP -> H+ + Phosphate + CDP | cytosol | 3.6.1.15 | - | -
ATP:CDP phosphotransferase | ATP + CDP <-> ADP + CTP | cytosol | 2.7.4.6 | - | -
2'-Deoxycytidine diphosphate:oxidized-thioredoxin 2'-oxidoreductase | CDP + trdrd -> H2O + dCDP + trdox | cytosol | 1.17.4.1 | NZ_CP016211_1_14755132_14757546 | -
ATP:dCDP phosphotransferase | ATP + dCDP <-> ADP + dCTP | cytosol | 2.7.4.6 | - | -
nucleoside triphosphate phosphohydrolase | H2O + dCTP -> H+ + Phosphate + dCDP | cytosol | 3.6.1.15 | - | -
2'-Deoxyribonucleoside diphosphate:oxidized-thioredoxin 2'-oxidoreductase | H2O + trdox + 2'-Deoxyribonucleoside diphosphate <-> trdrd + Ribonucleoside diphosphate | cytosol | 1.17.4.1 | NZ_CP016211_1_14755132_14757546 | -
2'-Deoxyadenosine 5'-diphosphate:oxidized-thioredoxin 2'-oxidoreductase | ADP + trdrd -> H2O + dADP + trdox | cytosol | 1.17.4.1 | NZ_CP016211_1_14755132_14757546 | -
ATP:dADP phosphotransferase | ATP + dADP <-> ADP + dATP | cytosol | 2.7.4.6 | - | -
nucleoside triphosphate phosphohydrolase | H2O + dATP -> H+ + Phosphate + dADP | cytosol | 3.6.1.15 | - | -
2'-Deoxyguanosine 5'-diphosphate:oxidized-thioredoxin 2'-oxidoreductase | GDP + trdrd -> H2O + dGDP + trdox | cytosol | 1.17.4.1 | NZ_CP016211_1_14755132_14757546 | -
ATP:dGDP phosphotransferase | ATP + dGDP <-> ADP + dGTP | cytosol | 2.7.4.6 | - | -
nucleoside triphosphate phosphohydrolase | H2O + dGTP -> H+ + Phosphate + dGDP | cytosol | 3.6.1.15 | - | -
2'-Deoxyuridine 5'-diphosphate:oxidized-thioredoxin 2'-oxidoreductase | UDP + trdrd -> H2O + dUDP + trdox | cytosol | 1.17.4.1 | NZ_CP016211_1_14755132_14757546 | -
ITP phosphohydrolase | H2O + ITP -> H+ + Phosphate + IDP | cytosol | 3.6.1.15 | - | -
ATP:IDP phosphotransferase | ATP + IDP <-> ADP + ITP | cytosol | 2.7.4.6 | - | -
ATP:dIDP phosphotransferase | ATP + dIDP <-> ADP + dITP | cytosol | 2.7.4.6 | - | -
nucleoside-triphosphatase (dITP) | H2O + dITP -> H+ + Phosphate + dIDP | cytosol | 3.6.1.15 | - | -